E3 ubiquitin ligases ubiquitinate target proteins

Organism: Gallus gallus
Source: Reactome R-GGA-8866654; GO: protein ubiquitination (GO:0016567)

Inferred computationally, by protein orthology, from the curated human pathway; names of forms and residue numbers follow that pathway's proteins.

References, PMID: 17588513, 19436320, 23657496, 23732108, 23912815, 19754430, 24699078, 23624913, 26085183, 23747565, 27312108, 22389392, 19489725

Part of: Protein ubiquitination

Steps in order:

(1) SHPRH binds monoUb-K164-PCNA, RAD6:RAD18, UBE2V2:Ub:UBE2N
Inputs: SHPRH + Ub:UBE2N:UBE2V2 + RAD18:UBE2B + MonoUb:K164-PCNA homotrimer
Outputs: SHPRH:monoUb:K164-PCNA:RAD18:UBE2B:Ub:UBE2N:UBE2V2
Compartment: nucleoplasm
Where:
  Ub:UBE2N:UBE2V2 = complex of Ub:UBE2N, UBE2V2
  Ub:UBE2N = complex of Ubiquitin, Ub-C87-UBE2N
  Ubiquitin = any of UBA52(1-76), ubiquitin (RPS27A), RPS27A(1-76)
  Ub-C87-UBE2N: with S-(glycyl)-L-cysteine (Cys-Gly) at 87
  RAD18:UBE2B = complex of RAD18 homodimer, 2 UBE2B
  RAD18 homodimer = complex of 2 RAD18
  MonoUb:K164-PCNA homotrimer = complex of 2 PCNA, MonoUb:K164-PCNA
  MonoUb:K164-PCNA = complex of Ubiquitin, MonoUb-K164-PCNA
  MonoUb-K164-PCNA: with ubiquitinylated lysine at 164
  SHPRH:monoUb:K164-PCNA:RAD18:UBE2B:Ub:UBE2N:UBE2V2 = complex of SHPRH, Ub:UBE2N:UBE2V2, RAD18:UBE2B, MonoUb:K164-PCNA homotrimer
References, PMID: 17130289, 18719106, 17108083
Leads to: step 2

(2) SHPRH polyubiquitinates monoubiquitinated PCNA
Inputs: 8 Ub:UBE2N:UBE2V2 + SHPRH:monoUb:K164-PCNA:RAD18:UBE2B:Ub:UBE2N:UBE2V2
Outputs: 9 UBE2N:UBE2V2 + SHPRH + K63polyUb-K164-PCNA homotrimer + RAD18:UBE2B
Compartment: nucleoplasm
Catalyst: SHPRH:monoUb:K164-PCNA:RAD18:UBE2B:Ub:UBE2N:UBE2V2, ubiquitin protein ligase activity (active unit: SHPRH) (EC 2.3.2.-)
Where:
  UBE2N:UBE2V2 = complex of UBE2N, UBE2V2
  K63polyUb-K164-PCNA homotrimer = complex of 3 K63polyUb-K164-PCNA
  K63polyUb-K164-PCNA: with ubiquitinylated lysine at 164
References, PMID: 17130289, 18719106, 17108083

(3) RNF144A binds PRKDC and Ubiquitin:UBE2L3
Inputs: PRKDC [cytosol] + RNF144A [endosome membrane] + Ub:UBE2L3 [cytosol]
Outputs: RNF144A:PRKDC:Ub:UBE2L3 [cytosol]
Where:
  Ub:UBE2L3 = complex of ubiquitin, Ub-C86-UBE2L3
  ubiquitin = any of UBA52(1-76), ubiquitin (RPS27A), RPS27A(1-76)
  Ub-C86-UBE2L3: with S-(glycyl)-L-cysteine (Cys-Gly) at 86
  RNF144A:PRKDC:Ub:UBE2L3 = complex of PRKDC, RNF144A, Ub:UBE2L3
References, PMID: 24979766, 26216882
Leads to: step 4

(4) RNF144A polyubiquitinates PRKDC
Inputs: RNF144A:PRKDC:Ub:UBE2L3 [cytosol] + 2 Ub:UBE2L3 [cytosol]
Outputs: 3 UBE2L3(1-154) [cytosol] + RNF144A [endosome membrane] + K48polyUb-PRKDC [cytosol]
Catalyst: RNF144A:PRKDC:Ub:UBE2L3 [cytosol], ubiquitin protein ligase activity (active unit: RNF144A) (EC 2.3.2.-)
Where:
  K48polyUb-PRKDC: with ubiquitinylated lysine
References, PMID: 24979766, 26216882

(5) RNF152 binds RRAGA:GDP and Ubiquitin:UBE2D3
Inputs: RNF152 [lysosomal membrane] + RRAGA:GDP [cytosol] + Ub:UBE2N [cytosol]
Outputs: RNF152:RRAGA:GDP:Ub:UBE2N [lysosomal membrane]
Where:
  RRAGA:GDP = complex of RRAGA(1-313), GDP
  RNF152:RRAGA:GDP:Ub:UBE2N = complex of RNF152, RRAGA:GDP, Ub:UBE2N
References, PMID: 21203937, 25936802
Leads to: step 6

(6) RNF152 polyubiquitinates RRAGA
Inputs: 11 Ub:UBE2N [cytosol] + RNF152:RRAGA:GDP:Ub:UBE2N [lysosomal membrane]
Outputs: K63polyUb-K142,K220,K230,K244-RRAGA:GDP [cytosol] + RNF152 [lysosomal membrane] + 12 UBE2N [cytosol]
Catalyst: RNF152:RRAGA:GDP:Ub:UBE2N [lysosomal membrane], ubiquitin protein ligase activity (active unit: RNF152) (EC 2.3.2.-)
Where:
  K63polyUb-K142,K220,K230,K244-RRAGA:GDP = complex of K63polyUb-K142,K220,K230,K244-RRAGA, GDP
  K63polyUb-K142,K220,K230,K244-RRAGA: with ubiquitinylated lysine at 142, ubiquitinylated lysine at 220, ubiquitinylated lysine at 230, ubiquitinylated lysine at 244
References, PMID: 21203937, 25936802

(7) PEX2:PEX10:PEX12 binds PEX5S,L (in PEX5S:PEX13:PEX14) and Ub:UBE2D1,2,3
Inputs: Ub:UBE2D1,2,3 [cytosol] + PEX5S,L:PEX13:PEX14:PEX2:PEX10:PEX12 [peroxisomal membrane]
Outputs: PEX2:PEX10:PEX12:PEX5S,L:Ub:UBE2D1,2,3:PEX13:PEX14 [peroxisomal membrane]
Where:
  Ub:UBE2D1,2,3 = complex of ubiquitin, Ub-C85-UBE2D1,2,3
  Ub-C85-UBE2D1,2,3 = any of Ub-C85-UBE2D1, Ub-C85-UBE2D2, Ub-C85-UBE2D3
  Ub-C85-UBE2D1: with S-(glycyl)-L-cysteine (Cys-Gly) at 85
  Ub-C85-UBE2D2: with S-(glycyl)-L-cysteine (Cys-Gly) at 85
  Ub-C85-UBE2D3: with S-(glycyl)-L-cysteine (Cys-Gly) at 85
  PEX5S,L:PEX13:PEX14:PEX2:PEX10:PEX12 = complex of PEX5, PEX2:PEX10:PEX12, PEX13:PEX14
  PEX2:PEX10:PEX12 = complex of PEX2 (RCJMB04_2p19), PEX10, PEX12
  PEX13:PEX14 = complex of PEX14, PEX13
  PEX2:PEX10:PEX12:PEX5S,L:Ub:UBE2D1,2,3:PEX13:PEX14 = complex of Ub:UBE2D1,2,3, PEX5S,L:PEX13:PEX14:PEX2:PEX10:PEX12
References, PMID: 10562279, 17726030, 18359941, 21554508, 19208625
Follows, from another pathway: Cargo of PEX5S,L translocates from the cytosol to the peroxisomal matrix (in Peroxisomal protein import)
Leads to: step 8

(8) PEX2:PEX10:PEX12 monoubiquitinates PEX5S,L at cysteine-11
Inputs: PEX2:PEX10:PEX12:PEX5S,L:Ub:UBE2D1,2,3:PEX13:PEX14 [peroxisomal membrane]
Outputs: PEX2:PEX10:PEX12:Ub:PEX5S,L:PEX13:PEX14 [peroxisomal membrane] + UBE2D1,2,3 [cytosol]
Catalyst: PEX2:PEX10:PEX12:PEX5S,L:Ub:UBE2D1,2,3:PEX13:PEX14 [peroxisomal membrane], ubiquitin protein ligase activity (EC 2.3.2.-)
Where:
  PEX2:PEX10:PEX12:Ub:PEX5S,L:PEX13:PEX14 = complex of PEX2:PEX10:PEX12, PEX13:PEX14, Ub:PEX5L
  Ub:PEX5L = complex of ubiquitin, Ub-C11-PEX5L
  Ub-C11-PEX5L: with S-(glycyl)-L-cysteine (Cys-Gly) at 11
  UBE2D1,2,3 = any of UBE2D1, UBE2D2, UBE2D3
References, PMID: 8991089, 27597759, 17726030, 26086376, 26344566, 18359941, 21554508, 19208625, 24662292
Leads on, in another pathway, to: PEX2:PEX10:PEX12:Ub:PEX5S,L:PEX13:PEX14 binds PEX1:PEX6:PEX26 and ZFAND6 (in Peroxisomal protein import)

Participating genes (22): PCNA, PEX10, PEX12, PEX13, PEX14, PEX5, PRKDC, RAD18, RCJMB04_2p19, RNF144A, RNF152, RPS27A, RRAGA, SHPRH, UBA52, UBE2B, UBE2D1, UBE2D2, UBE2D3, UBE2L3, UBE2N, UBE2V2